A KEGG organism pathway
Organism: Pelosinus sp. UFO1 (Prokaryotes > Bacteria > other Bacillota > Pelosinus)
Derived from the reference map by orthology, which does not show that the pathway is active here.

Reactions:
* 2,4-Diamino-6-nitrotoluene <=> 2,4-Diamino-6-hydroxylaminotoluene (R08034, EC 1.12.99.6, 1.2.7.4). Catalysed by anaerobic carbon-monoxide dehydrogenase catalytic subunit: UFO1_0648, UFO1_2774; hydrogenase large subunit: UFO1_1246, UFO1_2674; hydrogenase small subunit: UFO1_1247, UFO1_2675.

The pathway described above: Nitrotoluene degradation - Pelosinus sp. UFO1
KEGG pathway puf00633
Class: Metabolism > Xenobiotics biodegradation and metabolism
